Proline degradation in Alkaliphilus metalliredigens QYMF

Genome GCF_000016985.1 (Clostridia); 1 of 2 orthologous groups present.

- AdhE, Succinate-semialdehyde dehydrogenase (COG1012; EC 1.2.1.16): AMET_RS01350 (WP_011971401.1, 483 aa), AMET_RS18805 (WP_012064899.1, 508 aa), AMET_RS21695 (WP_041721213.1, 479 aa)
Not found in this genome: PutA (COG0506)
